Organism: Lophiostoma macrostomum CBS 122681. Proteins placed by automatic annotation (unreviewed entries).

Sub-pathway: (S)-3-hydroxy-3-methylglutaryl-CoA from 3-isovaleryl-CoA
Step 2 of 3: methylcrotonoyl-CoA carboxylase (EC 6.4.1.4). Genes: K491DRAFT_378659 (A0A6A6T930)
  3-methylbut-2-enoyl-CoA + hydrogencarbonate + ATP = 3-methyl-(2E)-glutaconyl-CoA + ADP + phosphate + H(+) [RHEA:13589]

Not placed at a step:
Member: propionyl-CoA carboxylase (EC 6.4.1.3). Genes: K491DRAFT_611348 (A0A6A6SQF9)
  butanoyl-CoA + hydrogencarbonate + ATP = (2S)-ethylmalonyl-CoA + ADP + phosphate + H(+) [RHEA:59520]
  propanoyl-CoA + hydrogencarbonate + ATP = (S)-methylmalonyl-CoA + ADP + phosphate + H(+) [RHEA:23720]

Pathway: L-leucine degradation (amino-acid degradation) in Lophiostoma macrostomum CBS 122681.
